Organism: Rhinoptilus africanus. Proteins placed by automatic annotation (unreviewed entries).

Member: diphthine--ammonia ligase (EC 6.3.1.14). Genes: Dph6 (RHIAFR_R05829, A0A7L1IQ05)
  diphthine-[translation elongation factor 2] + NH4(+) + ATP = diphthamide-[translation elongation factor 2] + AMP + diphosphate + H(+) [RHEA:19753]
Member: 2-(3-amino-3-carboxypropyl)histidine synthase (EC 2.5.1.108). Genes: Dph1 (RHIAFR_R11325, A0A7L1J6S3)
  L-histidyl-[translation elongation factor 2] + S-adenosyl-L-methionine = 2-[(3S)-amino-3-carboxypropyl]-L-histidyl-[translation elongation factor 2] + S-methyl-5'-thioadenosine + H(+) [RHEA:36783]
Member: diphthine methyl ester synthase (EC 2.1.1.314). Genes: Dph5 (RHIAFR_R14113, A0A7L1IDZ9)
  2-[(3S)-amino-3-carboxypropyl]-L-histidyl-[translation elongation factor 2] + 4 S-adenosyl-L-methionine = diphthine methyl ester-[translation elongation factor 2] + 4 S-adenosyl-L-homocysteine + 3 H(+) [RHEA:42652]
Other members. Genes: Dph2 (RHIAFR_R08998, A0A7L1JCH7)

Pathway: peptidyl-diphthamide biosynthesis (protein modification) in Rhinoptilus africanus.
